A KEGG organism pathway
Organism: Cercocebus atys (sooty mangabey) (Eukaryotes > Animals > Mammals > Primates)
Projected from a reference pathway through KEGG orthologs, so not all of it need apply to this organism.

Interactions and regulation (reference wiring, genes placed by orthology):
* Key: -> activation, -| inhibition, => induced expression, =| repressed expression, --- binding, -+- dissociation, ..> indirect effect, -/- lost interaction, ... state change.
* DCHS1/DCHS2 -> the complex of WWC1 + NF2 + FRMD1/FRMD6 (indirect effect)
* RASSF1 -> STK3
* STK3 -> LATS1/LATS2; MOB1B/MOB1A (phosphorylation)
* LATS1/LATS2 -| YAP1/WWTR1 (phosphorylation)
* RASSF6 -| STK3
* FAT4 -> the complex of WWC1 + NF2 + FRMD1/FRMD6 (indirect effect)
* 105573173 [CSNK1E] -> the complex of WWC1 + NF2 + FRMD1/FRMD6 (indirect effect)
* WWC1 -> the complex of SAV1 + STK3 (indirect effect)
* RASSF4/RASSF2 -| STK3
* LATS1/LATS2 -| YAP1 (phosphorylation)
* LIMD1/WTIP/AJUBA -| SAV1; LATS1/LATS2
* YAP1/WWTR1 --- TEAD4 group (TEAD4, TEAD3, TEAD2, TEAD1)
* DCHS1/DCHS2 -> the complex of WWC1 + NF2 (indirect effect)
* FAT4 -> the complex of WWC1 + NF2 (indirect effect)
* 105573173 [CSNK1E] -> the complex of WWC1 + NF2 (indirect effect)
* WWC1 -> the complex of SAV1 + STK3 (indirect effect)
* YAP1 --- TEAD4 group
* LATS1/LATS2 -| YAP1
* PAK1 -> TEAD4 group (indirect effect)

Genes:
* PAK1 (105578700): serine/threonine-protein kinase PAK 1 isoform X1 [K04409; EC 2.7.11.1]
* STK3 (105586525): serine/threonine-protein kinase 3 isoform X1 [K04412]
* MOB1B (105596208): MOB kinase activator 1 [K06685]
* MOB1A (105596852): MOB kinase activator 1 [K06685]
* LATS1 (105588820): serine/threonine-protein kinase LATS1 [K08791; EC 2.7.11.1]
* LATS2 (105591952): serine/threonine-protein kinase LATS2 isoform X1 [K08791; EC 2.7.11.1]
* 105573173: casein kinase I isoform epsilon-like [K08960; EC 2.7.11.1]
* TEAD4 (105583078): transcriptional enhancer factor [K09448]
* TEAD3 (105592850): transcriptional enhancer factor [K09448]
* TEAD2 (105595280): transcriptional enhancer factor [K09448]
* TEAD1 (105595707): transcriptional enhancer factor [K09448]
* RASSF1 (105573725): ras association domain-containing protein 1 isoform X1 [K09850]
* RASSF4 (105571550): Ras association domain-containing protein 2/4 [K09851]
* RASSF2 (105582117): Ras association domain-containing protein 2/4 [K09851]
* RASSF6 (105596229): Ras association domain-containing protein 6 [K09854]
* DCHS1 (105575038): protocadherin-16 isoform X1 [K16507]
* DCHS2 (105580681): protocadherin-23 isoform X1 [K16507]
* FAT4 (105595806): LOW QUALITY PROTEIN: protocadherin Fat 4 [K16669]
* LIMD1 (105573586): LIM domain-containing protein [K16682]
* WTIP (105578238): LIM domain-containing protein [K16682]
* AJUBA (105598785): LIM domain-containing protein [K16682]
* NF2 (105575705): merlin isoform X1 [K16684]
* WWC1 (105581616): protein KIBRA [K16685]
* SAV1 (105586604): scaffold protein salvador [K16686]
* YAP1 (105591399): transcriptional coactivator YAP1 [K16687]
* WWTR1 (105597345): WW domain-containing transcription regulator protein 1 [K16820]
* FRMD1 (105597492): FERM domain-containing protein 1 [K16821]
* FRMD6 (105586611): FERM domain-containing protein 6 [K16822]

Name of this pathway: Hippo signaling pathway - multiple species - Cercocebus atys (sooty mangabey)
KEGG pathway caty04392
Class: Environmental Information Processing > Signal transduction
